A KEGG organism pathway
Organism: Chelativorans sp. AA-79 (Prokaryotes > Bacteria > Alphaproteobacteria > Chelativorans)
Projected from a reference pathway through KEGG orthologs, so not all of it need apply to this organism.

Genes
- mfd (PVE73_13140): transcription-repair coupling factor [K03723; EC 5.6.2.4]
- uvrA (PVE73_12920): excinuclease ABC subunit UvrA [K03701]
- uvrB (PVE73_17395): excinuclease ABC subunit UvrB [K03702]
- uvrC (PVE73_16000): excinuclease ABC subunit UvrC [K03703]
- PVE73_10750: UvrD-helicase domain-containing protein [K03657; EC 5.6.2.4]
- PVE73_26680: ATP-dependent helicase [K03657; EC 5.6.2.4]
- PVE73_27250: ATP-dependent helicase [K03657; EC 5.6.2.4]
- polA (PVE73_25165): DNA polymerase I [K02335; EC 2.7.7.7]
- ligA (PVE73_10695): NAD-dependent DNA ligase LigA [K01972; EC 6.5.1.2]

The pathway described above: Nucleotide excision repair - Chelativorans sp. AA-79
KEGG pathway chea03420
Class: Genetic Information Processing > Replication and repair
